FMN biosynthesis in Thermoanaerobacterium aotearoense SCUT27

Class: Cofactor biosynthesis. Proteins placed by automatic annotation (unreviewed entries).

Sub-pathway: FMN from riboflavin (ATP route)
Step 1 of 1: riboflavin kinase (EC 2.7.1.26); FAD synthase (EC 2.7.7.2). Genes: V518_1227 (W9EBF9)
  riboflavin + ATP = FMN + ADP + H(+) [RHEA:14357]
  FMN + ATP + H(+) = FAD + diphosphate [RHEA:17237]
